MapMan bin: Protein modification > lipidation > glycophosphatidylinositol (GPI) anchor addition > GPI pre-assembly > GPI N-acetylglucosamine transferase complex > component PIG-P
Species: Chlamydomonas reinhardtii
Database: MapMan bin assignment (PLAZA 5.0)
Identifier: 18.3.4.1.1.4
Parent bin: Protein modification > lipidation > glycophosphatidylinositol (GPI) anchor addition > GPI pre-assembly > GPI N-acetylglucosamine transferase complex

Genes assigned to this bin (1):
- CHLRE_01g055424v5 (uncharacterized protein)
